Organism: Rousettus aegyptiacus. Proteins placed by automatic annotation (unreviewed entries).

Sub-pathway: N-acetylputrescine from putrescine
Step 1 of 1: diamine N-acetyltransferase (EC 2.3.1.57). Genes: HJG63_017176 (A0A7J8ELK9)
  an alkane-alpha,omega-diamine + acetyl-CoA = an N-acetylalkane-alpha,omega-diamine + CoA + H(+) [RHEA:11116]
  spermidine + acetyl-CoA = N(1)-acetylspermidine + CoA + H(+) [RHEA:28150]
  spermine + acetyl-CoA = N(1)-acetylspermine + CoA + H(+) [RHEA:33099]
Step 1 of 1: diamine N-acetyltransferase (EC 2.3.1.57). Genes: HJG63_017176 (A0A7J8ELY6)
  an alkane-alpha,omega-diamine + acetyl-CoA = an N-acetylalkane-alpha,omega-diamine + CoA + H(+) [RHEA:11116]
  spermine + acetyl-CoA = N(1)-acetylspermine + CoA + H(+) [RHEA:33099]
  spermidine + acetyl-CoA = N(1)-acetylspermidine + CoA + H(+) [RHEA:28150]

Pathway: putrescine degradation (amine and polyamine degradation) in Rousettus aegyptiacus.
